Tetrahydrofolate biosynthesis in Paramicrobacterium humi

Class: Cofactor biosynthesis. Proteins placed by automatic annotation (unreviewed entries).

Sub-pathway: 2-amino-4-hydroxy-6-hydroxymethyl-7,8-dihydropteridine diphosphate from 7,8-dihydroneopterin triphosphate
Step 3 of 4: dihydroneopterin aldolase (EC 4.1.2.25). Genes: SAMN04489806_1942 (A0A1H4MQC0)
  7,8-dihydroneopterin = 6-hydroxymethyl-7,8-dihydropterin + glycolaldehyde [RHEA:10540]
Step 4 of 4: 2-amino-4-hydroxy-6-hydroxymethyldihydropteridine diphosphokinase (EC 2.7.6.3). Genes: SAMN04489806_1943 (A0A1H4MQ98)
  6-hydroxymethyl-7,8-dihydropterin + ATP = (7,8-dihydropterin-6-yl)methyl diphosphate + AMP + H(+) [RHEA:11412]

Sub-pathway: 5,6,7,8-tetrahydrofolate from 7,8-dihydrofolate
Step 1 of 1: dihydrofolate reductase (EC 1.5.1.3). Genes: SAMN04489806_1727 (A0A1H4M1J6)
  (6S)-5,6,7,8-tetrahydrofolate + NADP(+) = 7,8-dihydrofolate + NADPH + H(+) [RHEA:15009]

Not placed at a step:
Other members. Genes: SAMN04489806_2296 (A0A1H4NT15)
